Organism: Manihot esculenta
Source: MapMan bin assignment (MapMan store resource 540)

Genes assigned to this bin (4):
LOC110602826, LOC110605334, LOC110613444, LOC110623656

MapMan bin: Cellular respiration > glycolysis > cytosolic glycolysis > pyruvate kinase
Identifier: 2.1.1.8
Parent bin: Cellular respiration > glycolysis > cytosolic glycolysis
